Cell cycle organisation > cytokinesis > preprophase microtubule organization > microtubule orientation regulator (CLASP)
Carica papaya, MapMan bin assignment (PLAZA 5.0)

Identifier: 13.4.1.4
Parent bin: Cell cycle organisation > cytokinesis > preprophase microtubule organization

Genes assigned to this bin (1):
- Cpa.g.sc8.204
